beta-Lactam resistance - Borreliella yangtzensis
KEGG pathway byn01501
Organism: Borreliella yangtzensis (Prokaryotes > Bacteria > Spirochaetota > Borreliella)
Derived from the reference map by orthology, which does not show that the pathway is active here.
Class: Human Diseases > Drug resistance: antimicrobial

The beta-lactam antibiotics are the most widely used group of antibiotics, which exert their effect by interfering with the structural crosslinking of peptidoglycans in bacterial cell walls. Over the past decades, a rapid increase in the number of beta-lactam-resistant clinical isolates is observed. Bacterial resistance to beta-lactam antibiotics can be achieved by any of the following strategies: producing inactivating enzymes called beta-lactamases, altering the beta-lactam targets of penicillin-binding proteins (PBPs), reducing transport of beta-lactams into the periplasmic space via changes in porins, and using the mechanisms for exclusion of beta-lactams by way of efflux pumps. Resistance may result from intrinsic properties of organisms, through gene mutations, and through plasmid- and transposon-specified genes.

[Interactions and regulation (reference wiring, genes placed by orthology)]
- beta-Lactam antibiotics inhibits QIA34_04250 [mrcA], mrdA, QIA34_01235 [ftsI] and the complex of QIA34_01250 [acrB] + QIA34_01255 [acrA] + QIA34_01260 [tolC].
- beta-Lactam antibiotics indirectly activates QIA34_00075 [oppA] group (QIA34_00075 [oppA], QIA34_00390 [oppA], QIA34_02180 [oppA], QIA34_02185 [oppA], QIA34_02190 [oppA], QIA34_02195 [oppB], QIA34_02200 [oppC], QIA34_02205 [oppD], QIA34_02210 [oppF]).
- QIA34_00075 [oppA] group indirectly activates QIA34_00575 [nagZ]/QIA34_03670 [nagZ].

[Genes]
- QIA34_00575: glycoside hydrolase family 3 N-terminal domain-containing protein [K01207; EC 3.2.1.52]
- QIA34_03670: glycoside hydrolase family 3 N-terminal domain-containing protein [K01207; EC 3.2.1.52]
- QIA34_00075: peptide ABC transporter substrate-binding protein [K15580]
- QIA34_00390: peptide ABC transporter substrate-binding protein [K15580]
- QIA34_02180: peptide ABC transporter substrate-binding protein [K15580]
- QIA34_02185: peptide ABC transporter substrate-binding protein [K15580]
- QIA34_02190: peptide ABC transporter substrate-binding protein [K15580]
- QIA34_02195: ABC transporter permease [K15581]
- QIA34_02200: ABC transporter permease [K15582]
- QIA34_02205: ABC transporter ATP-binding protein [K15583]
- QIA34_02210: ATP-binding cassette domain-containing protein [K10823]
- QIA34_01255: efflux RND transporter periplasmic adaptor subunit [K03585]
- QIA34_01250: efflux RND transporter permease subunit [K18138]
- QIA34_01260: TolC family protein [K12340]
- QIA34_04250: penicillin-binding protein 1A [K05366; EC 2.4.99.28, 3.4.16.4]
- mrdA (QIA34_04180): penicillin-binding protein 2 [K05515; EC 3.4.16.4]
- QIA34_01235: penicillin-binding protein [K03587; EC 3.4.16.4]
